Organism: Arthrobacter globiformis NBRC 12137. Proteins placed by automatic annotation (unreviewed entries).

Sub-pathway: 3,4-dihydroxybenzoate from 3-dehydroquinate
Step 2 of 2: 3-dehydroshikimate dehydratase (EC 4.2.1.118). Genes: ARGLB_036_00380 (H0QJZ1)
  3-dehydroshikimate = 3,4-dihydroxybenzoate + H2O [RHEA:24848]

Pathway: 3,4-dihydroxybenzoate biosynthesis (aromatic compound metabolism) in Arthrobacter globiformis NBRC 12137.
